Isopentenyl diphosphate biosynthesis via mevalonate pathway in Phytophthora cactorum

Class: Isoprenoid biosynthesis. Proteins placed by automatic annotation (unreviewed entries).

Sub-pathway: isopentenyl diphosphate from (R)-mevalonate
Step 1 of 3: mevalonate kinase (EC 2.7.1.36). Genes: PC110_g8905 (A0A329SGJ1)
  (R)-mevalonate + ATP = (R)-5-phosphomevalonate + ADP + H(+) [RHEA:17065]

Not placed at a step:
Other members. Genes: PC110_g7684 (A0A329SH41)
